# Protein modification > lipidation

Organism: Actinidia chinensis
Source: MapMan bin assignment (PLAZA 5.0)

Protein modification > lipidation > N-terminal myristoylation (2):
- Actinidia39095
- Actinidia26043

Protein modification > lipidation > Cys-linked prenylation (6):
Actinidia35971, Actinidia16523, Actinidia36083, Actinidia11305, Actinidia29224, Actinidia35742

Protein modification > lipidation > Cys-linked S-acylation (4):
- Actinidia00331
- Actinidia02419
- Actinidia26359
- Actinidia38707

Protein modification > lipidation > glycophosphatidylinositol (GPI) anchor addition (34):
Actinidia39186 Actinidia21669 Actinidia37297 Actinidia21906 Actinidia30063 Actinidia22895 Actinidia15750 Actinidia16943 Actinidia17356 Actinidia00342 Actinidia35772 Actinidia37745 Actinidia06853 Actinidia31469 Actinidia06926 Actinidia09292 Actinidia25464 Actinidia25987 Actinidia09177 Actinidia36063 Actinidia09473 Actinidia12823 Actinidia11184 Actinidia18259 Actinidia02641
Actinidia27405 Actinidia28193 Actinidia03999 Actinidia05225 Actinidia02429 Actinidia23714 Actinidia20955 Actinidia09175 Actinidia03889

Identifier: 18.3
Parent bin: Protein modification
Child terms with annotated genes: Protein modification > lipidation > N-terminal myristoylation (2); Protein modification > lipidation > Cys-linked prenylation (6); Protein modification > lipidation > Cys-linked S-acylation (4); Protein modification > lipidation > glycophosphatidylinositol (GPI) anchor addition (34)
